L-methionine biosynthesis via de novo pathway in Caulobacter vibrioides NA1000

Class: Amino-acid biosynthesis. Proteins placed by automatic annotation (unreviewed entries).

Sub-pathway: L-homocysteine from O-succinyl-L-homoserine
Step 1 of 1. Genes: metZ (CCNA_02321, A0A0H3C9I9)
  O-succinyl-L-homoserine + hydrogen sulfide = L-homocysteine + succinate [RHEA:27826]

Sub-pathway: L-homoserine from L-aspartate
Step 1 of 3: aspartate kinase (EC 2.7.2.4). Genes: CCNA_00886 (A0A0H3C6R1)
  L-aspartate + ATP = 4-phospho-L-aspartate + ADP [RHEA:23776]
Step 2 of 3: aspartate-semialdehyde dehydrogenase (EC 1.2.1.11). Genes: asd (CCNA_00253, A0A0H3C356), asd (CCNA_03599, A0A0H3CDS9)
  L-aspartate 4-semialdehyde + phosphate + NADP(+) = 4-phospho-L-aspartate + NADPH + H(+) [RHEA:24284]

Sub-pathway: L-methionine from L-homocysteine (MetE route)
Step 1 of 1: 5-methyltetrahydropteroyltriglutamate--homocysteine S-methyltransferase (EC 2.1.1.14). Genes: metE (CCNA_00515, A0A0H3C4V6)
  5-methyltetrahydropteroyltri-L-glutamate + L-homocysteine = tetrahydropteroyltri-L-glutamate + L-methionine [RHEA:21196]

Sub-pathway: L-methionine from L-homocysteine (MetH route)
Step 1 of 1: methionine synthase (EC 2.1.1.13). Genes: CCNA_02221 (A0A0H3CA50)
  (6S)-5-methyl-5,6,7,8-tetrahydrofolate + L-homocysteine = (6S)-5,6,7,8-tetrahydrofolate + L-methionine [RHEA:11172]

Not placed at a step:
Other members. Genes: CCNA_01447 (A0A0H3C7Y3)
